Siroheme biosynthesis in Streptomyces laurentii

Class: Porphyrin-containing compound metabolism. Proteins placed by automatic annotation (unreviewed entries).

Sub-pathway: sirohydrochlorin from precorrin-2
Step 1 of 1: precorrin-2 dehydrogenase (EC 1.3.1.76). Genes: SLA_1059 (A0A161JVL1)
  precorrin-2 + NAD(+) = sirohydrochlorin + NADH + 2 H(+) [RHEA:15613]
